Organism: Pseudomonas tritici. Proteins placed by automatic annotation (unreviewed entries).

Sub-pathway: L-cysteine from L-serine
Step 2 of 2: cysteine synthase (EC 2.5.1.47). Genes: cysM (HU722_0021195, A0A8H9YLV6), cysK (HU722_0008690, A0A8H9YZC8)
  O-acetyl-L-serine + hydrogen sulfide = L-cysteine + acetate [RHEA:14829]

Pathway: L-cysteine biosynthesis (amino-acid biosynthesis) in Pseudomonas tritici.
